Pyruvate oxidation in Dehalobacterium formicoaceticum DMC

Genome GCF_002224645.1 (Clostridia); 6 of 10 orthologous groups present.

- AceF, Pyruvate/2-oxoglutarate dehydrogenase complex, dihydrolipoamide acyltransferase (E2) component (COG0508; EC 2.3.1.12): CEQ75_RS11430 (WP_089610748.1, 555 aa)
  N(6)-[(R)-dihydrolipoyl]-L-lysyl-[protein] + acetyl-CoA = N(6)-[(R)-S(8)-acetyldihydrolipoyl]-L-lysyl-[protein] + CoA
- PorA, Pyruvate:ferredoxin oxidoreductase or related 2-oxoacid:ferredoxin oxidoreductase, alpha subunit (COG0674; EC 1.2.7.1): CEQ75_RS01440 (WP_089608759.1, 375 aa), CEQ75_RS02515 (WP_089608943.1, 1172 aa), CEQ75_RS08550 (WP_089609958.1, 558 aa)
  2 oxidized [2Fe-2S]-[ferredoxin] + pyruvate + CoA = 2 reduced [2Fe-2S]-[ferredoxin] + acetyl-CoA + CO2 + H(+)
- PorB, Pyruvate:ferredoxin oxidoreductase or related 2-oxoacid:ferredoxin oxidoreductase, beta subunit (COG1013; EC 1.2.7.1): CEQ75_RS01445 (WP_089608760.1, 310 aa), CEQ75_RS02515 (WP_089608943.1, 1172 aa), CEQ75_RS08545 (WP_089609957.1, 286 aa)
  2 oxidized [2Fe-2S]-[ferredoxin] + pyruvate + CoA = 2 reduced [2Fe-2S]-[ferredoxin] + acetyl-CoA + CO2 + H(+)
- PorG, Pyruvate:ferredoxin oxidoreductase or related 2-oxoacid:ferredoxin oxidoreductase, gamma subunit (COG1014; EC 1.2.7.1): CEQ75_RS01430 (WP_089608757.1, 184 aa), CEQ75_RS02515 (WP_089608943.1, 1172 aa), CEQ75_RS03705 (WP_089609130.1, 191 aa), CEQ75_RS08550 (WP_089609958.1, 558 aa)
  2 oxidized [2Fe-2S]-[ferredoxin] + pyruvate + CoA = 2 reduced [2Fe-2S]-[ferredoxin] + acetyl-CoA + CO2 + H(+)
- PorD, Pyruvate:ferredoxin oxidoreductase or related 2-oxoacid:ferredoxin oxidoreductase, delta subunit (COG1144; EC 1.2.7.1): CEQ75_RS01435 (WP_089608758.1, 85 aa), CEQ75_RS08330 (WP_089609922.1, 379 aa)
  2 oxidized [2Fe-2S]-[ferredoxin] + pyruvate + CoA = 2 reduced [2Fe-2S]-[ferredoxin] + acetyl-CoA + CO2 + H(+)
- PflD, Pyruvate-formate lyase (COG1882; EC 2.3.1.54): CEQ75_RS00185 (WP_089608549.1, 827 aa), CEQ75_RS09455 (WP_198306494.1, 815 aa), CEQ75_RS09480 (WP_089610120.1, 798 aa), CEQ75_RS11930 (WP_089612616.1, 786 aa), CEQ75_RS16275 (WP_089612136.1, 798 aa)
  formate + acetyl-CoA = pyruvate + CoA
Not found in this genome: AcoB (COG0022), AcoA (COG1071), AceE (COG2609), PDC1 (COG3961)
